Organism: Dickeya parazeae Ech586. Proteins placed by automatic annotation (unreviewed entries).

Member: glucuronate isomerase (EC 5.3.1.12). Genes: uxaC (Dd586_0555, D2BRP5), uxaC (Dd586_2940, D2BT12)
  D-glucuronate = D-fructuronate [RHEA:13049]
  aldehydo-D-galacturonate = keto-D-tagaturonate [RHEA:27702]
Member: tagaturonate reductase (EC 1.1.1.58). Genes: uxaB (Dd586_0556, D2BRP6)
  D-altronate + NAD(+) = keto-D-tagaturonate + NADH + H(+) [RHEA:17813]
Member: mannonate dehydratase (EC 4.2.1.8). Genes: uxuA (Dd586_4087, D2BZP1)
  D-mannonate = 2-dehydro-3-deoxy-D-gluconate + H2O [RHEA:20097]

Pathway: pentose and glucuronate interconversion (carbohydrate metabolism) in Dickeya parazeae Ech586.
